# Polyketide sugar unit biosynthesis - Pseudomonas mucidolens
KEGG pathway pmud00523
Organism: Pseudomonas mucidolens (Prokaryotes > Bacteria > other Gammaproteobacteria > Pseudomonas)
Derived from the reference map by orthology, which does not show that the pathway is active here.
Class: Metabolism > Metabolism of terpenoids and polyketides

## dTDP-L-Rha biosynthesis, Glc-1P => dTDP-L-Rha (module M00793, complete in this genome)
1) D-Glucose 1-phosphate => dTDP-glucose. dTTP + D-Glucose 1-phosphate <=> Diphosphate + dTDP-glucose (R02328, EC 2.7.7.24). Catalysed by glucose-1-phosphate thymidylyltransferase: rfbA_1 (NCTC8068_00286).
2) dTDP-glucose => dTDP-4-oxo-6-deoxy-D-glucose. dTDP-glucose <=> dTDP-4-oxo-6-deoxy-D-glucose + H2O (R06513, EC 4.2.1.46). Catalysed by dTDP-glucose 4,6-dehydratase: rfbB (NCTC8068_00287).
3) dTDP-4-oxo-6-deoxy-D-glucose <=> dTDP-4-dehydro-beta-L-rhamnose (R06514, EC 5.1.3.13). Catalysed by dTDP-4-dehydrorhamnose 3,5-epimerase: rfbC (NCTC8068_00285).
4) dTDP-4-dehydro-beta-L-rhamnose => dTDP-L-rhamnose. dTDP-L-rhamnose + NADP+ <=> dTDP-4-dehydro-beta-L-rhamnose + NADPH + H+ (R02777, EC 1.1.1.133). Catalysed by dTDP-4-dehydrorhamnose reductase: rfbD_2 (NCTC8068_04746), rfbD_1 (NCTC8068_00284).

## Modules complete in this genome
* dTDP-L-Rha biosynthesis, Glc-1P => dTDP-L-Rha (M00793)
